Phospholipid metabolism in Bacillus coahuilensis p1.1.43

Class: Lipid metabolism. Proteins placed by automatic annotation (unreviewed entries).

Member: acyl phosphate:glycerol-3-phosphate acyltransferase (EC 2.3.1.275). Genes: plsY (Q75_07355, A0A147K8X1)
  an acyl phosphate + sn-glycerol 3-phosphate = a 1-acyl-sn-glycero-3-phosphate + phosphate [RHEA:34075]
Member: phosphate acyltransferase (EC 2.3.1.274). Genes: plsX (Q75_05980, A0A147K9F4)
  a fatty acyl-[ACP] + phosphate = an acyl phosphate + holo-[ACP] [RHEA:42292]
